A0A8I6GK72
Organism: Rattus norvegicus (translated from human by orthology)
Identifier: A0A8I6GK72

Regulation collected from pathway and interaction resources:
1. A0A0G2JSI8 regulates transcription of A0A8I6GK72 [HTRIdb; PMID 20610535]